Oxidoreductases: acting on the CH-NH2 group of donors (EC 1.4) in the metabolic network seed_Seed198094_1 of Bacillus anthracis

- L-glutamate:ferredoxin oxidoreductase (transaminating) (rxn12822): 2-oxoglutarate + 2 a reduced ferredoxin [iron-sulfur] cluster + L-glutamine <=> 2 an oxidized ferredoxin [iron-sulfur] cluster + 2 L-glutamate [cytoplasm]. Genes: peg.3397. EC 1.4.7.1
- glycine:oxygen oxidoreductase (deaminating) (rxn00269): glycine + O2 + H2O => glyoxylate + NH4(+) + H2O2 [cytoplasm]. Genes: peg.683. EC 1.4.3.19
- L-Valine:NAD+ oxidoreductase(deaminating) (rxn01045): NADH + H(+) + NH4(+) + 3-methyl-2-oxobutanoate <=> NAD(+) + L-valine + H2O [cytoplasm]. Genes: peg.4045. EC 1.4.1.9, 1.4.1.23
- D-Proline:oxygen oxidoreductase (rxn02071): D-proline + O2 => H2O2 + 1-pyrroline-2-carboxylate [cytoplasm]. Genes: peg.2609. EC 1.4.3.3
- cis-4-Hydroxy-D-proline:oxygen oxidoreductase (deaminating) (rxn02946): cis-4-hydroxy-D-proline + O2 => 4-hydroxy-1-pyrroline-2-carboxylate + H(+) + H2O2 [cytoplasm]. Genes: peg.2609. EC 1.4.3.3
- glycine oxidase (rxn07295): glycine => 2-iminoacetate [cytoplasm]. Genes: peg.683. EC 1.4.3.19
- glycine:lipoylprotein oxidoreductase (decarboxylating and acceptor-aminomethylating) (rxn06377): glycine + Lipoylprotein => CO2 + S Aminomethyldihydrolipoylprotein [cytoplasm]. Genes: peg.4103 and peg.4104. EC 1.4.4.2
- L-glutamate:NAD+ oxidoreductase (deaminating) (rxn00182): NADH + 2-oxoglutarate + H(+) + NH4(+) <=> NAD(+) + L-glutamate + H2O [cytoplasm]. Genes: peg.1390. EC 1.4.1.3, 1.4.1.2
- L-Alanine:NAD+ oxidoreductase (deaminating) (rxn00278): L-alanine + NAD(+) + H2O <=> NADH + H(+) + pyruvate + NH4(+) [cytoplasm]. Genes: peg.553 or peg.4502. EC 1.4.1.1
- L-Aspartic acid:oxygen oxidoreductase (deaminating) (rxn00262): L-aspartate + O2 + H2O => oxaloacetate + NH4(+) + H2O2 [cytoplasm]. Genes: peg.4305. EC 1.4.3.16
- L-Isoleucine:NAD+ oxidoreductase(deaminating) (rxn01573): NADH + (S)-3-methyl-2-oxopentanoate + H(+) + NH4(+) <=> L-isoleucine + NAD(+) + H2O [cytoplasm]. Genes: peg.4045. EC 1.4.1.9
- L-leucine:NAD+ oxidoreductase (deaminating) (rxn00804): NADH + H(+) + 4-methyl-2-oxopentanoate + NH4(+) <=> L-leucine + NAD(+) + H2O [cytoplasm]. Genes: peg.4045. EC 1.4.1.9
- L-aspartate:oxygen oxidoreductase (rxn00338): L-aspartate + O2 => Iminoaspartate + H2O2 [cytoplasm]. Genes: peg.4305. EC 1.4.3.16
